Protoheme biosynthesis in Janthinobacterium svalbardense

Class: Porphyrin-containing compound metabolism. Proteins placed by automatic annotation (unreviewed entries).

Sub-pathway: protoheme from protoporphyrin-IX
Step 1 of 1: protoporphyrin ferrochelatase (EC 4.98.1.1); coproporphyrin ferrochelatase (EC 4.99.1.9). Genes: hemH (CNX70_26750, A0A290X398)
  heme b + 2 H(+) = protoporphyrin IX + Fe(2+) [RHEA:22584]
  Fe-coproporphyrin III + 2 H(+) = coproporphyrin III + Fe(2+) [RHEA:49572]

Not placed at a step:
Other members. Genes: CNX70_10540 (A0A290WUK7)
